KBase model GCF_000019485.1: Carbon fixation in photosynthetic organisms
Organism: Picosynechococcus sp. PCC 7002
5 reactions and 8 genes.
The model file names no subsystems; reactions are grouped by the subsystem or pathway that their identifiers have in BiGG, VMH, KEGG or MetaCyc, so a group may be only a fragment of its pathway.

reaction | equation | compartment | EC | gene rule | PMID
rxn01111_c0: ATP:D-ribulose-5-phosphate 1-phosphotransferase | ATP + D-Ribulose5-phosphate <-> ADP + H+ + D-Ribulose 1,5-bisphosphate | cytosol | 2.7.1.19 | SYNPCC7002_RS14115 and SYNPCC7002_RS13200 | -
rxn00018_c0: 3-phospho-D-glycerate carboxy-lyase (dimerizing; D-ribulose-1,5-bisphosphate-forming) | H2O + CO2 + D-Ribulose 1,5-bisphosphate <-> 2 H+ + 2 3-Phosphoglycerate | cytosol | 4.1.1.39 | SYNPCC7002_RS09010 or SYNPCC7002_RS09000 | -
rxn01334_c0: Sedoheptulose 1,7-bisphosphate D-glyceraldehyde-3-phosphate-lyase | Sedoheptulose 1,7-bisphosphate <-> Glycerone-phosphate + D-Erythrose4-phosphate | cytosol | 4.1.2.-, 4.1.2.13 | SYNPCC7002_RS06760 or SYNPCC7002_RS00055 | -
rxn00785_c0: D-Fructose 6-phosphate:D-glyceraldehyde-3-phosphate glycolaldehyde transferase | D-fructose-6-phosphate + Glyceraldehyde3-phosphate <-> D-Xylulose5-phosphate + D-Erythrose4-phosphate | cytosol | 2.2.1.1 | SYNPCC7002_RS05095 | -
rxn01345_c0: Sedoheptulose 1,7-bisphosphate 1-phosphohydrolase | H2O + Sedoheptulose 1,7-bisphosphate -> Phosphate + Sedoheptulose7-phosphate | cytosol | 3.1.3.11, 3.1.3.37 | SYNPCC7002_RS06505 | -